L-lysine biosynthesis via DAP pathway in Alloprevotella tannerae ATCC 51259

Class: Amino-acid biosynthesis. Proteins placed by automatic annotation (unreviewed entries).

Sub-pathway: (S)-tetrahydrodipicolinate from L-aspartate
Step 1 of 4: aspartate kinase (EC 2.7.2.4). Genes: GCWU000325_02775 (C9LKK5)
  L-aspartate + ATP = 4-phospho-L-aspartate + ADP [RHEA:23776]
Step 2 of 4: aspartate-semialdehyde dehydrogenase (EC 1.2.1.11). Genes: asd (GCWU000325_00747, C9LEW6)
  L-aspartate 4-semialdehyde + phosphate + NADP(+) = 4-phospho-L-aspartate + NADPH + H(+) [RHEA:24284]
Step 3 of 4: 4-hydroxy-tetrahydrodipicolinate synthase (EC 4.3.3.7). Genes: dapA (GCWU000325_01731, C9LHF9)
  L-aspartate 4-semialdehyde + pyruvate = (2S,4S)-4-hydroxy-2,3,4,5-tetrahydrodipicolinate + H2O + H(+) [RHEA:34171]

Sub-pathway: LL-2,6-diaminopimelate from (S)-tetrahydrodipicolinate (aminotransferase route)
Step 1 of 1: LL-diaminopimelate aminotransferase (EC 2.6.1.83). Genes: dapL (GCWU000325_01084, C9LFU6)
  (2S,6S)-2,6-diaminopimelate + 2-oxoglutarate = (S)-2,3,4,5-tetrahydrodipicolinate + L-glutamate + H2O + H(+) [RHEA:23988]

Sub-pathway: DL-2,6-diaminopimelate from LL-2,6-diaminopimelate
Step 1 of 1: diaminopimelate epimerase (EC 5.1.1.7). Genes: dapF (GCWU000325_01085, C9LFU7)
  (2S,6S)-2,6-diaminopimelate = meso-2,6-diaminopimelate [RHEA:15393]
